Organism: Caenimonas sedimenti. Proteins placed by automatic annotation (unreviewed entries).

Sub-pathway: glutathione from L-cysteine and L-glutamate
Step 1 of 2: glutamate--cysteine ligase (EC 6.3.2.2). Genes: gshA (FN976_19200, A0A562ZM31)
  L-cysteine + L-glutamate + ATP = gamma-L-glutamyl-L-cysteine + ADP + phosphate + H(+) [RHEA:13285]
Step 2 of 2: glutathione synthase (EC 6.3.2.3). Genes: gshB (FN976_23625, A0A562ZIW8)
  gamma-L-glutamyl-L-cysteine + glycine + ATP = glutathione + ADP + phosphate + H(+) [RHEA:13557]

Pathway: glutathione biosynthesis (sulfur metabolism) in Caenimonas sedimenti.
